Lysine biosynthesis in Dysgonomonas capnocytophagoides DSM 22835
Subsystem of EMBL GEMs Dysgonomonas capnocytophagoides DSM 22835, a genome-scale metabolic model of Dysgonomonas capnocytophagoides DSM 22835. It holds 4 reactions and 3 genes.
The model file names no subsystems; reactions are grouped by the subsystem or pathway that their identifiers have in BiGG, VMH, KEGG or MetaCyc, so a group may be only a fragment of its pathway.

reaction | equation | compartment | EC | gene rule | PMID
DHDPRx_r: Dihydrodipicolinate reductase (NADH) reversible | 2,3-Dihydrodipicolinate + H+ + NADH <-> NAD+ + 2,3,4,5-Tetrahydrodipicolinate | cytosol | 1.3.1.26 | WP_026626596.1 | -
THPAT: L-2,3,4,5-tetrahydrodipicolinate N2-acetyltransferase | Acetyl-CoA + H2O + 2,3,4,5-Tetrahydrodipicolinate -> CoA + N-Acetyl-L-2-amino-6-oxopimelate | cytosol | 2.3.1.89 | WP_035330968.1 | -
ADAPAT: E N-acetyl-L,L-diaminopimelate aminotransferase | L-Glutamate + N-Acetyl-L-2-amino-6-oxopimelate <-> 2-Oxoglutarate + N6-Acetyl-LL-2,6-diaminoheptanedioate | cytosol | 2.6.1.- | WP_026625198.1 | -
DAPDA: N-acetyl-L,L-diaminopimelate deacetylase | H2O + N6-Acetyl-LL-2,6-diaminoheptanedioate <-> LL-2,6-Diaminoheptanedioate + Acetate | cytosol | 3.5.1.47 | - | -